Response to heavy metals

Organism: Humulus lupulus
Source: Plant Reactome R-HLH-9618278; GO: response to abiotic stimulus (GO:0009628)

Inferred computationally, by protein orthology, from the curated rice pathway; names of forms and residue numbers follow that pathway's proteins.

Parent pathway: Responses to stimuli: abiotic stimuli and stresses
Sub-pathways:
- Arsenic uptake and detoxification
- Response to Aluminum stress

Members (sub-pathways included) (18): HUMLU_hap_000008F_055.g3.t1, HUMLU_hap_000049F_009.g1.t1, HUMLU_hap_000049F_012.g1.t1, HUMLU_hap_000049F_032.g4.t1, HUMLU_hap_000049F_038.g7.t1, HUMLU_hap_000101F_007.g8.t1, HUMLU_hap_000433F_002.g16.t2, HUMLU_hap_000758F_009.g2.t1, HUMLU_hap_001026F_003.g4.t1, HUMLU_hap_002289F_001.g1.t1, HUMLU_hap_002289F_002.g1.t1, HUMLU_hap_002856F_003.g2.t1, HUMLU_hap_003727F_004.g1.t1, HUMLU_hap_003727F_004.g2.t1, HUMLU_hap_004421F_003.g2.t1, HUMLU_hap_005432F_001.g2.t1, HUMLU_hap_009049F.g1.t1, HUMLU_hap_010472F.g8.t1